Glycolate biosynthesis in Sinorhizobium alkalisoli

Class: Organic acid metabolism. Proteins placed by automatic annotation (unreviewed entries).

Sub-pathway: glycolate from 2-phosphoglycolate
Step 1 of 1: phosphoglycolate phosphatase (EC 3.1.3.18). Genes: A8M32_11130 (A0A1E3VCN5)
  2-phosphoglycolate + H2O = glycolate + phosphate [RHEA:14369]
